Base excision repair - Proteiniclasticum sp. QWL-01
KEGG pathway proq03410
Organism: Proteiniclasticum sp. QWL-01 (Prokaryotes > Bacteria > Clostridia > Proteiniclasticum)
Genes are placed on KEGG's reference pathway by orthology. The organism may not use every step.
Only part of this genome's gene assignments is listed here.
Class: Genetic Information Processing > Replication and repair

Base excision repair (BER) is the predominant DNA damage repair pathway for the processing of small base lesions, derived from oxidation and alkylation damages. BER is normally defined as DNA repair initiated by lesion-specific DNA glycosylases and completed by either of the two sub-pathways: short-patch BER where only one nucleotide is replaced and long-patch BER where 2-13 nucleotides are replaced. Each sub-pathway of BER relies on the formation of protein complexes that assemble at the site of the DNA lesion and facilitate repair in a coordinated fashion. This process of complex formation appears to provide an increase in specificity and efficiency to the BER pathway, thereby facilitating the maintenance of genome integrity by preventing the accumulation of highly toxic repair intermediates.

Genes
* P6M73_07125: exodeoxyribonuclease III [K01142; EC 3.1.11.2]
* ligA (P6M73_12605): DNA ligase (NAD+) [K01972; EC 6.5.1.2]
* polA (P6M73_11745): DNA polymerase I [K02335; EC 2.7.7.7]
* mutY (P6M73_13590): A/G-specific adenine glycosylase [K03575; EC 3.2.2.31]
* ung (P6M73_05245): uracil-DNA glycosylase [K03648; EC 3.2.2.27]
* mutM (P6M73_14615): DNA-formamidopyrimidine glycosylase [K10563; EC 3.2.2.23, 4.2.99.18]
* nth (P6M73_05530): endonuclease III [K10773; EC 3.2.2.-, 4.2.99.18]
